Organism: Streptomyces roseochromogenus subsp. oscitans DS 12.976. Proteins placed by automatic annotation (unreviewed entries).

Member: gamma-glutamyltransferase (EC 2.3.2.2); glutathione gamma-glutamate hydrolase (EC 3.4.19.13). Genes: M878_08275 (V6KRP1)
  an N-terminal (5-L-glutamyl)-[peptide] + an alpha-amino acid = 5-L-glutamyl amino acid + an N-terminal L-alpha-aminoacyl-[peptide] [RHEA:23904]
  glutathione + H2O = L-cysteinylglycine + L-glutamate [RHEA:28807]
  an S-substituted glutathione + H2O = an S-substituted L-cysteinylglycine + L-glutamate [RHEA:59468]

Pathway: glutathione metabolism (sulfur metabolism) in Streptomyces roseochromogenus subsp. oscitans DS 12.976.
